LPS core biosynthesis in Psychrobacter cryohalolentis K5

Class: Bacterial outer membrane biogenesis. Proteins placed by automatic annotation (unreviewed entries).

Member: lipid IVA 3-deoxy-D-manno-octulosonic acid transferase (EC 2.4.99.12). Genes: Pcryo_1730 (Q1Q9Z6)
  lipid IVA (E. coli) + CMP-3-deoxy-beta-D-manno-octulosonate = alpha-Kdo-(2->6)-lipid IVA (E. coli) + CMP + H(+) [RHEA:28066]
